A KEGG organism pathway
Organism: Candidatus Thiodictyon syntrophicum (Prokaryotes > Bacteria > other Gammaproteobacteria > Thiodictyon)
The steps and any description are KEGG's general ones. This genome's genes are matched to them by orthology.
Only part of this genome's gene assignments is listed here.

## Reactions
- UDP-glucose <=> UDP-glucuronate. UDP-glucose + H2O + 2 NAD+ <=> UDP-glucuronate + 2 NADH + 2 H+ (R00286, EC 1.1.1.22). Catalysed by UDPglucose 6-dehydrogenase: THSYN_05605.
- D-Glucose 1-phosphate => UDP-glucose. UTP + D-Glucose 1-phosphate <=> Diphosphate + UDP-glucose (R00289, EC 2.7.7.9). Catalysed by UTP--glucose-1-phosphate uridylyltransferase: THSYN_21920.
- D-Ribulose 5-phosphate <=> D-Xylulose 5-phosphate (R01529, EC 5.1.3.1). Catalysed by ribulose-phosphate 3-epimerase: THSYN_22135.

Name of this pathway: Pentose and glucuronate interconversions - Candidatus Thiodictyon syntrophicum
KEGG pathway tsy00040
Class: Metabolism > Carbohydrate metabolism
